MapMan bin: Protein translocation
Species: Capsicum annuum
Database: MapMan bin assignment (PLAZA 5.0)
Identifier: 23
Child terms with annotated genes: Protein translocation > chloroplast (87); Protein translocation > mitochondrion (42); Protein translocation > endoplasmic reticulum (38); Protein translocation > peroxisome (27); Protein translocation > nucleus (75); Protein translocation > plasmodesmata intercellular trafficking (2)

Protein translocation > chloroplast (87):
CAN.G1.48, CAN.G100.37, CAN.G100.59, CAN.G1005.10, CAN.G1005.15, CAN.G1005.6, CAN.G1005.8, CAN.G1045.5, CAN.G1045.6, CAN.G1063.2, CAN.G112.14, CAN.G1151.5, CAN.G1155.2, CAN.G1178.3, CAN.G1194.2, CAN.G121.13, CAN.G129.16, CAN.G1298.13, CAN.G1298.14, CAN.G1298.21, CAN.G1298.22, CAN.G1336.6, CAN.G134.4, CAN.G134.95, CAN.G1382.6,
CAN.G144.16, CAN.G1489.14, CAN.G1521.1, CAN.G1577.22, CAN.G1625.2, CAN.G1625.3, CAN.G1648.15, CAN.G168.26, CAN.G1684.1, CAN.G170.14, CAN.G1702.5, CAN.G1738.15, CAN.G1738.16, CAN.G1738.17, CAN.G1739.2, CAN.G1781.9, CAN.G185.30, CAN.G1875.2, CAN.G1932.6, CAN.G2.7, CAN.G201.48, CAN.G206.79, CAN.G21.14, CAN.G210.9, CAN.G219.12,
CAN.G236.14, CAN.G267.20, CAN.G282.95, CAN.G30.10, CAN.G339.28, CAN.G353.7, CAN.G363.28, CAN.G363.29, CAN.G371.14, CAN.G394.74, CAN.G397.64, CAN.G407.1, CAN.G413.6, CAN.G46.7, CAN.G490.15, CAN.G547.16, CAN.G547.18, CAN.G551.46, CAN.G566.49, CAN.G567.47, CAN.G579.5, CAN.G584.40, CAN.G588.39, CAN.G598.14, CAN.G630.36,
CAN.G644.32, CAN.G665.10, CAN.G723.13, CAN.G745.36, CAN.G774.56, CAN.G8.28, CAN.G812.41, CAN.G837.24, CAN.G838.7, CAN.G891.3, CAN.G901.3, CAN.G939.8

Protein translocation > mitochondrion (42):
- CAN.G1.39
- CAN.G101.22
- CAN.G1089.21
- CAN.G1161.21
- CAN.G1195.10
- CAN.G1228.17
- CAN.G1300.2
- CAN.G1323.15
- CAN.G1323.16
- CAN.G134.214
- CAN.G1443.11
- CAN.G1668.9
- CAN.G1676.5
- CAN.G181.51
- CAN.G266.1
- CAN.G322.99
- CAN.G326.7
- CAN.G337.16
- CAN.G3648.1
- CAN.G371.42
- CAN.G473.99
- CAN.G480.14
- CAN.G492.34
- CAN.G497.61
- CAN.G532.120
- CAN.G532.17
- CAN.G54.3
- CAN.G567.112
- CAN.G609.4
- CAN.G619.9
- CAN.G638.38
- CAN.G65.111
- CAN.G689.18
- CAN.G758.13
- CAN.G792.39
- CAN.G862.16
- CAN.G874.54
- CAN.G895.17
- CAN.G933.5
- CAN.G940.1
- CAN.G941.30
- CAN.G978.3

Protein translocation > endoplasmic reticulum (38):
CAN.G103.22, CAN.G1204.2, CAN.G1210.1, CAN.G1238.9, CAN.G126.39, CAN.G127.17, CAN.G1295.1, CAN.G1310.4, CAN.G136.16, CAN.G1463.21, CAN.G160.55, CAN.G170.60, CAN.G1742.1, CAN.G2487.1, CAN.G311.91, CAN.G328.18, CAN.G352.65, CAN.G360.10, CAN.G365.6, CAN.G407.72, CAN.G407.73, CAN.G411.47, CAN.G47.21, CAN.G484.27, CAN.G487.1,
CAN.G494.6, CAN.G50.13, CAN.G546.30, CAN.G551.45, CAN.G564.2, CAN.G567.34, CAN.G575.93, CAN.G65.35, CAN.G8.39, CAN.G824.20, CAN.G904.35, CAN.G934.3, CAN.G95.7

Protein translocation > peroxisome (27):
- CAN.G628.79
- CAN.G405.6
- CAN.G492.64
- CAN.G309.86
- CAN.G309.91
- CAN.G6.15
- CAN.G197.13
- CAN.G1058.18
- CAN.G62.43
- CAN.G80.19
- CAN.G1465.15
- CAN.G2070.2
- CAN.G1751.7
- CAN.G1058.24
- CAN.G781.12
- CAN.G206.30
- CAN.G1751.9
- CAN.G919.13
- CAN.G438.36
- CAN.G181.49
- CAN.G921.6
- CAN.G1703.6
- CAN.G1492.8
- CAN.G486.3
- CAN.G1129.31
- CAN.G1152.12
- CAN.G170.62

Protein translocation > nucleus (75):
CAN.G1076.34, CAN.G1095.7, CAN.G114.9, CAN.G1178.8, CAN.G1190.21, CAN.G1243.9, CAN.G1280.17, CAN.G134.202, CAN.G1379.30, CAN.G14.34, CAN.G1415.23, CAN.G143.56, CAN.G1433.1, CAN.G149.16, CAN.G15.10, CAN.G1525.10, CAN.G155.4, CAN.G1591.3, CAN.G1631.5, CAN.G1694.1, CAN.G184.47, CAN.G1854.1, CAN.G193.16, CAN.G197.20, CAN.G201.38,
CAN.G215.14, CAN.G222.143, CAN.G222.146, CAN.G222.156, CAN.G232.5, CAN.G245.7, CAN.G257.2, CAN.G264.25, CAN.G273.3, CAN.G282.1, CAN.G282.2, CAN.G282.5, CAN.G282.6, CAN.G282.9, CAN.G303.76, CAN.G312.8, CAN.G34.9, CAN.G368.3, CAN.G370.51, CAN.G374.15, CAN.G395.16, CAN.G400.8, CAN.G407.47, CAN.G438.5, CAN.G438.59,
CAN.G4526.1, CAN.G473.106, CAN.G473.167, CAN.G481.34, CAN.G56.5, CAN.G569.36, CAN.G583.9, CAN.G588.99, CAN.G601.2, CAN.G603.1, CAN.G603.2, CAN.G624.32, CAN.G628.58, CAN.G668.41, CAN.G676.13, CAN.G69.8, CAN.G710.41, CAN.G713.11, CAN.G713.12, CAN.G765.13, CAN.G798.7, CAN.G836.34, CAN.G854.9, CAN.G874.62, CAN.G899.26

Protein translocation > plasmodesmata intercellular trafficking (2):
CAN.G1473.10, CAN.G982.39
